Organism: Trametes cinnabarina. Proteins placed by automatic annotation (unreviewed entries).

Sub-pathway: CTP from UDP
Step 2 of 2: CTP synthase (glutamine hydrolyzing) (EC 6.3.4.2). Genes: BN946_scf184921.g25 (A0A060SU56)
  UTP + L-glutamine + ATP + H2O = CTP + L-glutamate + ADP + phosphate + 2 H(+) [RHEA:26426]

Pathway: CTP biosynthesis via de novo pathway (pyrimidine metabolism) in Trametes cinnabarina.
